# Chromatin organisation > post-translational histone modification > histone deacetylation > HD1 histone deacetylase family > class-I histone deacetylase activities > HDA9-PWR deacetylation complex > component HOS15

Organism: Petunia axillaris
Source: MapMan bin assignment (PLAZA 5.0)

Genes assigned to this bin (2):
- Peaxi162Scf00160g00029
- Peaxi162Scf00848g00317

Identifier: 12.3.2.1.1.1.3
Parent bin: Chromatin organisation > post-translational histone modification > histone deacetylation > HD1 histone deacetylase family > class-I histone deacetylase activities > HDA9-PWR deacetylation complex
